Organism: Mimulus guttatus
Source: PlantRegMap
Method: promoter motif matches that lie in conserved elements or pass the FunTFBS conservation filter

Targets with a functional binding site (FunTFBS) (15):
Migut.O00483, Migut.M01131, Migut.K00549, Migut.C00732, Migut.D00776, Migut.E01022, Migut.L01794, Migut.B01396, Migut.H02407, Migut.D00775, Migut.A01112, Migut.M01066, Migut.D01132, Migut.L00250, Migut.H02353

Targets with a motif in a conserved element (56):
Migut.J00485, Migut.H02168, Migut.M00856, Migut.H00367, Migut.L01683, Migut.D01423, Migut.C00759, Migut.B00071, Migut.N00626, Migut.I00809, Migut.E00810, Migut.N00186, Migut.M01248, Migut.L01307, Migut.L01175, Migut.N00196, Migut.C00423, Migut.B01661, Migut.H00702, Migut.O00192, Migut.D00229, Migut.F01259, Migut.N01821, Migut.K00268, Migut.F00803,
Migut.F00167, Migut.D01803, Migut.J00948, Migut.B00547, Migut.J00926, Migut.N00666, Migut.D02224, Migut.D02010, Migut.C00404, Migut.J01655, Migut.F01118, Migut.C01071, Migut.H00506, Migut.D00302, Migut.J01626, Migut.F01394, Migut.J00538, Migut.B00682, Migut.M01193, Migut.B00357, Migut.J00309, Migut.C00188, Migut.N01184, Migut.F01858, Migut.C01140,
Migut.M00636, Migut.D00168, Migut.L01174, Migut.D02273, Migut.F00698, Migut.F02048

Regulon: Migut.E00676 targets
